Organism: Dipodomys ordii. Proteins placed by automatic annotation (unreviewed entries).

Sub-pathway: succinyl-CoA from propanoyl-CoA
Step 1 of 3: propionyl-CoA carboxylase (EC 6.4.1.3). Genes: Pcca (A0A1S3FRG3)
  propanoyl-CoA + hydrogencarbonate + ATP = (S)-methylmalonyl-CoA + ADP + phosphate + H(+) [RHEA:23720]
  butanoyl-CoA + hydrogencarbonate + ATP = (2S)-ethylmalonyl-CoA + ADP + phosphate + H(+) [RHEA:59520]

Pathway: propanoyl-CoA degradation (metabolic intermediate metabolism) in Dipodomys ordii.
